# Insulin signaling pathway - Zootoca vivipara (common lizard)
KEGG pathway zvi04910
Organism: Zootoca vivipara (common lizard) (Eukaryotes > Animals > Reptiles > Squamata)
Projected from a reference pathway through KEGG orthologs, so not all of it need apply to this organism.
Class: Organismal Systems > Endocrine system

[Interactions and regulation (reference wiring, genes placed by orthology)]
* SORBS1 binds FLOT1/FLOT2.
* RAPGEF1 binds CBL/CBLB.
* RAPGEF1 activates RHOQ.
* CRKL/CRK/LOC118094387 activates RHOQ.
* EXOC7 binds RHOQ.
* EXOC7 acts indirectly on SLC2A4.
* SLC2A4 is linked to D-Glucose (relation type not given).
* TRIP10 binds RHOQ.
* TRIP10 acts indirectly on SLC2A4.
* SOCS1 group (SOCS1, SOCS2, SOCS3, SOCS4, 118090706 [SOCS1], 118095411 [SOCS3]) inhibits INSR by dephosphorylation.
* INSR activates SH2B2, CBL/CBLB, SHC1 group (SHC1, SHC2, SHC3, SHC4) and IRS1 group (IRS1, IRS2, IRS4, 118095226 [IRS1]) by phosphorylation.
* SH2B2 activates and inhibits CBL/CBLB.
* IRS1 group activates GRB2/118082777 [GRB2] and PIK3CD group (PIK3CD, PIK3CB, PIK3CA, PIK3R1, PIK3R2, PIK3R3, 118095035 [PIK3CA_B_D]).
* PIK3CD group activates PRKCZ/PRKCI, PDPK1 and the complex of RPTOR + MTOR via Phosphatidylinositol-3,4,5-trisphosphate.
* PRKCZ/PRKCI indirectly activates SLC2A4.
* PRKCZ/PRKCI acts indirectly on SREBF1.
* SREBF1 indirectly activates ACACA/ACACB, FASN, PKLR and HK3 group (HK3, HK2, HK1, GCK, 118096387 [HK]).
* PDPK1 activates AKT1/AKT3/AKT2 and RPS6KB2/RPS6KB1 by phosphorylation.
* PDPK1 activates PRKCZ/PRKCI by phosphorylation.
* AKT1/AKT3/AKT2 activates PDE3B and the complex of RPTOR + MTOR by phosphorylation.
* AKT1/AKT3/AKT2 inhibits FOXO1, GSK3B, BAD and TSC2 by phosphorylation.
* AKT1/AKT3/AKT2 acts indirectly on PPP1CB group (PPP1CB, PPP1CC, PPP1CA, PPP1R3D, PPP1R3A, PPP1R3E, PPP1R3C, PPP1R3B, PPP1R3F, 118079224 [PPP1R3], 118085942 [PPP1R3]) and SLC2A4.
* GSK3B inhibits GYS2/GYS1 by phosphorylation.
* GYS2/GYS1 activates Starch.
* FOXO1 dissociates from PPARGC1A.
* FOXO1 induces expression of G6PC2 group (G6PC2, G6PC3, 118077722 [G6PC], 118094355 [G6PC], 118095389 [G6PC]), 118076827 [FBP]/118076909 [FBP] and PCK1/PCK2.
* PPP1CB group inhibits PHKG2 group (PHKG2, PHKG1, CALM1, CALM2, CALM3, CALML6, CALML4, PHKA2, PHKB, 118076518 [CALM], 118077433 [CALM], 118091433 [CALM], 118083808 [PHKA_B]) by dephosphorylation.
* PPP1CB group activates GYS2/GYS1 by dephosphorylation.
* PHKG2 group activates PYGM/PYGL/PYGB by phosphorylation.
* PYGM/PYGL/PYGB inhibits Starch.
* PDE3B inhibits 3',5'-Cyclic AMP.
* 3',5'-Cyclic AMP activates PRKACA group (PRKACA, PRKACB, PRKAR1A, PRKAR2A, PRKAR2B, PRKAR1B).
* PRKACA group activates LIPE by phosphorylation.
* The complex of RPTOR + MTOR activates RPS6KB2/RPS6KB1 by phosphorylation.
* The complex of RPTOR + MTOR inhibits EIF4EBP1 by phosphorylation.
* EIF4EBP1 inhibits EIF4E1B/EIF4E/EIF4E2.
* RPS6KB2/RPS6KB1 activates RPS6.
* GRB2/118082777 [GRB2] activates SOS2/SOS1.
* SOS2/SOS1 activates HRAS group (HRAS, KRAS, NRAS, 118094849 [KRAS]).
* HRAS group activates BRAF/RAF1/ARAF.
* BRAF/RAF1/ARAF activates MAP2K1/MAP2K2 by phosphorylation.
* MAP2K1/MAP2K2 activates MAPK1/MAPK3 by phosphorylation.
* MAPK1/MAPK3 activates MKNK2/MKNK1 and ELK1 by phosphorylation.
* MKNK2/MKNK1 activates EIF4E1B/EIF4E/EIF4E2 by phosphorylation.
* SHC1 group activates GRB2/118082777 [GRB2].
* PTPN1 inhibits INSR and IRS1 group by dephosphorylation.
* INPPL1 inhibits Phosphatidylinositol-3,4,5-trisphosphate.
* INPP5A inhibits Phosphatidylinositol-3,4,5-trisphosphate.
* PRKAA1 group (PRKAA1, PRKAA2, PRKAB1, PRKAB2, PRKAG1, PRKAG3, PRKAG2) inhibits ACACA/ACACB by phosphorylation.
* INS activates INSR.
* MAPK9/MAPK10/MAPK8 inhibits IRS1 group by phosphorylation.
* IKBKB inhibits IRS1 group by phosphorylation.
* PTPRF inhibits INSR and IRS1 group by dephosphorylation.
* PTPRF acts indirectly on SHC1 group.
* The complex of TSC2 + TSC1 inhibits RHEB.
* RHEB activates the complex of RPTOR + MTOR.

[Genes]
* FASN (118079765): fatty acid synthase [K00665; EC 2.3.1.85]
* PYGM (118075895): glycogen phosphorylase, muscle form isoform X1 [K00688; EC 2.4.1.1]
* PYGL (118076071): glycogen phosphorylase, liver form [K00688; EC 2.4.1.1]
* PYGB (118083041): glycogen phosphorylase, brain form [K00688; EC 2.4.1.1]
* GYS2 (118090960): glycogen [starch] synthase, liver isoform X1 [K00693; EC 2.4.1.11]
* GYS1 (118094237): glycogen [starch] synthase, muscle [K00693; EC 2.4.1.11]
* HK3 (118080037): hexokinase-3 [K00844; EC 2.7.1.1]
* HK2 (118087010): hexokinase-2 isoform X1 [K00844; EC 2.7.1.1]
* HK1 (118096386): hexokinase-1 isoform X1 [K00844; EC 2.7.1.1]
* 118096387: hexokinase HKDC1 [K00844; EC 2.7.1.1]
* PHKG2 (118094673): phosphorylase b kinase gamma catalytic chain, liver/testis isoform [K00871; EC 2.7.11.19]
* PHKG1 (118097034): phosphorylase b kinase gamma catalytic chain, skeletal muscle/heart isoform [K00871; EC 2.7.11.19]
* PIK3CD (118087296): phosphatidylinositol 4,5-bisphosphate 3-kinase catalytic subunit delta isoform isoform X1 [K00922; EC 2.7.1.153]
* PIK3CB (118093522): phosphatidylinositol 4,5-bisphosphate 3-kinase catalytic subunit beta isoform isoform X1 [K00922; EC 2.7.1.153]
* PIK3CA (118093528): phosphatidylinositol 4,5-bisphosphate 3-kinase catalytic subunit alpha isoform isoform X1 [K00922; EC 2.7.1.153]
* 118095035: phosphatidylinositol 4,5-bisphosphate 3-kinase catalytic subunit alpha isoform-like isoform X1 [K00922; EC 2.7.1.153]
* 118077722: glucose-6-phosphatase-like [K01084; EC 3.1.3.9]
* G6PC2 (118093663): glucose-6-phosphatase 2 isoform X1 [K01084; EC 3.1.3.9]
* 118094355: glucose-6-phosphatase-like [K01084; EC 3.1.3.9]
* G6PC3 (118095272): glucose-6-phosphatase 3 [K01084; EC 3.1.3.9]
* 118095389: LOW QUALITY PROTEIN: glucose-6-phosphatase-like [K01084; EC 3.1.3.9]
* INPP5A (118096261): inositol polyphosphate-5-phosphatase A isoform X1 [K01106; EC 3.1.3.56]
* PCK1 (118089287): phosphoenolpyruvate carboxykinase, cytosolic [GTP] [K01596; EC 4.1.1.32]
* PCK2 (118094935): phosphoenolpyruvate carboxykinase [GTP], mitochondrial [K01596; EC 4.1.1.32]
* ACACB (118094218): acetyl-CoA carboxylase 2 isoform X1 [K01946; EC 6.4.1.2, 6.3.4.14, 2.1.3.15]
* BAD (118076378): bcl2-associated agonist of cell death [K02158]
* 118076518: calmodulin-1 [K02183]
* 118077433: troponin C, skeletal muscle-like [K02183]
* CALM1 (118078175): calmodulin-1 isoform X1 [K02183]
* CALM2 (118083088): calmodulin-2 [K02183]
* CALM3 (118087100): calmodulin-3 [K02183]
* CALML6 (118087202): calmodulin-like protein 6 [K02183]
* 118091433: calmodulin-like [K02183]
* CALML4 (118092532): calmodulin-like protein 4 [K02183]
* PIK3R1 (118077038): phosphatidylinositol 3-kinase regulatory subunit alpha isoform X1 [K02649]
* PIK3R2 (118085906): phosphatidylinositol 3-kinase regulatory subunit beta [K02649]
* PIK3R3 (118088990): phosphoinositide-3-kinase regulatory subunit alpha/beta/delta [K02649]
* HRAS (118088586): GTPase HRas [K02833]
* RPS6 (118075214): small subunit ribosomal protein S6e [K02991]
* GSK3B (118097518): glycogen synthase kinase-3 beta isoform X1 [K03083; EC 2.7.11.26]
* SOS2 (118075410): son of sevenless homolog 2 [K03099]
* SOS1 (118083028): son of sevenless homolog 1 [K03099]
* EIF4E1B (118080036): translation initiation factor 4E [K03259]
* EIF4E (118083753): translation initiation factor 4E [K03259]
* EIF4E2 (118093866): translation initiation factor 4E [K03259]
* 118076827: fructose-1,6-bisphosphatase 1 [K03841; EC 3.1.3.11]
* 118076909: fructose-1,6-bisphosphatase isozyme 2 [K03841; EC 3.1.3.11]
* PRKACA (118079980): cAMP-dependent protein kinase catalytic subunit alpha isoform X1 [K04345; EC 2.7.11.11]
* PRKACB (118088233): cAMP-dependent protein kinase catalytic subunit beta isoform X1 [K04345; EC 2.7.11.11]
* GRB2 (118079827): growth factor receptor-bound protein 2 [K04364]
* 118082777: growth factor receptor-bound protein 2 [K04364]
* BRAF (118090617): serine/threonine-protein kinase B-raf isoform X1 [K04365; EC 2.7.11.1]
* RAF1 (118080671): RAF proto-oncogene serine/threonine-protein kinase isoform X1 [K04366; EC 2.7.11.1]
* MAP2K1 (118092724): dual specificity mitogen-activated protein kinase kinase 1 [K04368; EC 2.7.12.2]
* MAP2K2 (118086608): dual specificity mitogen-activated protein kinase kinase 2 isoform X1 [K04369; EC 2.7.12.2]
* MAPK1 (118075832): mitogen-activated protein kinase 1 [K04371; EC 2.7.11.24]
* MAPK3 (118094794): mitogen-activated protein kinase 3 [K04371; EC 2.7.11.24]
* MKNK2 (118087118): MAP kinase-interacting serine/threonine-protein kinase 2 [K04372; EC 2.7.11.1]
* MKNK1 (118088633): MAP kinase-interacting serine/threonine-protein kinase 1 isoform X1 [K04372; EC 2.7.11.1]
* ELK1 (118075494): ETS domain-containing protein Elk-1 isoform X1 [K04375]
* CRKL (118076480): crk-like protein [K04438]
* LOC118094387 (118094387): C-crk adapter molecule crk [K04438]
* CRK (118096728): adapter molecule crk isoform X1 [K04438]
* MAPK9 (118080395): mitogen-activated protein kinase 9 isoform X1 [K04440; EC 2.7.11.24]
* MAPK10 (118084127): mitogen-activated protein kinase 10 [K04440; EC 2.7.11.24]
* MAPK8 (118096231): mitogen-activated protein kinase 8 isoform X1 [K04440; EC 2.7.11.24]
* AKT1 (118079987): RAC-alpha serine/threonine-protein kinase isoform X1 [K04456; EC 2.7.11.1]
* AKT3 (118081845): RAC-gamma serine/threonine-protein kinase isoform X1 [K04456; EC 2.7.11.1]
* AKT2 (118087137): RAC-beta serine/threonine-protein kinase [K04456; EC 2.7.11.1]
* INS (118089274): insulin [K04526]
* INSR (118085901): insulin receptor [K04527; EC 2.7.10.1]
* RPS6KB2 (118090279): ribosomal protein S6 kinase beta-2 isoform X1 [K04688; EC 2.7.11.1]
* RPS6KB1 (118096774): ribosomal protein S6 kinase beta-1 [K04688; EC 2.7.11.1]
* 118090706: suppressor of cytokine signaling 1-like [K04694]
* SOCS1 (118093237): suppressor of cytokine signaling 1 [K04694]
* SOCS2 (118091491): suppressor of cytokine signaling 2 [K04695]
* SOCS3 (118079724): suppressor of cytokine signaling 3 [K04696]
* 118095411: suppressor of cytokine signaling 3-like [K04696]
* SOCS4 (118078072): suppressor of cytokine signaling 4 [K04697]
* CBL (118096707): E3 ubiquitin-protein ligase CBL isoform X1 [K04707; EC 2.3.2.27]
* PRKAR1A (118079655): cAMP-dependent protein kinase regulator [K04739]
* PRKAR2A (118080864): cAMP-dependent protein kinase regulator [K04739]
* PRKAR2B (118091380): cAMP-dependent protein kinase regulator [K04739]
* PRKAR1B (118092482): cAMP-dependent protein kinase regulator [K04739]
* PTPRF (118088440): receptor-type tyrosine-protein phosphatase F isoform X1 [K05695; EC 3.1.3.48]
* PTPN1 (118088760): tyrosine-protein phosphatase non-receptor type 1 isoform X1 [K05696; EC 3.1.3.48]
* PRKCI (118093637): protein kinase C iota type isoform X1 [K06069; EC 2.7.11.13]
* SORBS1 (118096094): sorbin and SH3 domain-containing protein 1 isoform X1 [K06086]
* PPP1CB (118083253): serine/threonine-protein phosphatase PP1-beta catalytic subunit [K06269; EC 3.1.3.16]
* PPP1CC (118086298): serine/threonine-protein phosphatase PP1-gamma catalytic subunit isoform X1 [K06269; EC 3.1.3.16]
* PPP1CA (118090240): serine/threonine-protein phosphatase PP1-alpha catalytic subunit isoform X1 [K06269; EC 3.1.3.16]
* PDPK1 (118092862): 3-phosphoinositide-dependent protein kinase 1 [K06276; EC 2.7.11.1]
* RAPGEF1 (118083789): rap guanine nucleotide exchange factor 1 isoform X1 [K06277]
* SHC1 (118075732): SHC-transforming protein 1 isoform X1 [K06279]
* IRS2 (118082626): insulin receptor substrate 2 [K07187]
* IRS4 (118084286): insulin receptor substrate 4 [K07187]
* LIPE (118087523): hormone-sensitive lipase isoform X1 [K07188; EC 3.1.1.79]
* 118079224: protein phosphatase 1 regulatory subunit 3A/B/C/D/E [K07189]
* 118085942: protein phosphatase 1 regulatory subunit 3A/B/C/D/E [K07189]
* PPP1R3D (118089297): protein phosphatase 1 regulatory subunit 3A/B/C/D/E [K07189]
* PPP1R3A (118091244): protein phosphatase 1 regulatory subunit 3A/B/C/D/E [K07189]
* PPP1R3E (118094880): protein phosphatase 1 regulatory subunit 3A/B/C/D/E [K07189]
* PPP1R3C (118096471): protein phosphatase 1 regulatory subunit 3A/B/C/D/E [K07189]
* PPP1R3B (118097728): protein phosphatase 1 regulatory subunit 3A/B/C/D/E [K07189]
* 118083808: phosphorylase kinase alpha/beta subunit [K07190]
* PHKA2 (118085675): phosphorylase b kinase regulatory subunit alpha, liver isoform isoform X1 [K07190]
* PHKB (118086090): phosphorylase b kinase regulatory subunit beta isoform X1 [K07190]
* SLC2A4 (118094775): LOW QUALITY PROTEIN: solute carrier family 2, facilitated glucose transporter member 4 [K07191]
* FLOT1 (118081311): flotillin-1 isoform X1 [K07192]
* FLOT2 (118096761): flotillin-2 isoform X1 [K07192]
* SH2B2 (118097208): SH2B adapter protein 2 [K07193]
* RHOQ (118083097): Ras homolog gene family, member Q [K07194]
* EXOC7 (118079857): exocyst complex component 7 [K07195]
* TRIP10 (118097503): thyroid hormone receptor interactor 10 [K07196]
* SREBF1 (118092644): sterol regulatory element-binding protein 1 [K07197]
* PRKAA1 (118077126): 5'-AMP-activated protein kinase catalytic subunit alpha-1 isoform X1 [K07198; EC 2.7.11.31]
* PRKAA2 (118088217): 5'-AMP-activated protein kinase catalytic subunit alpha-2 isoform X1 [K07198; EC 2.7.11.31]
* PRKAB1 (118076026): 5'-AMP-activated protein kinase subunit beta-1 [K07199]
* PRKAB2 (118078299): 5'-AMP-activated protein kinase subunit beta-2 [K07199]
* PRKAG1 (118078836): 5'-AMP-activated protein kinase subunit gamma-1 [K07200]
* PRKAG3 (118090843): 5'-AMP-activated protein kinase subunit gamma-3 isoform X1 [K07200]
* PRKAG2 (118091855): 5'-AMP-activated protein kinase subunit gamma-2 isoform X1 [K07200]
* FOXO1 (118082546): forkhead box protein O1 [K07201]
* PPARGC1A (118083509): peroxisome proliferator-activated receptor gamma coactivator 1-alpha isoform X1 [K07202]
* MTOR (118085940): LOW QUALITY PROTEIN: serine/threonine-protein kinase mTOR [K07203; EC 2.7.11.1]
* RPTOR (118079695): regulatory associated protein of mTOR [K07204]
* EIF4EBP1 (118097316): eukaryotic translation initiation factor 4E binding protein 1 [K07205]
* TSC1 (118078373): tuberous sclerosis 1 [K07206]
* TSC2 (118092654): tuberous sclerosis 2 [K07207]
* RHEB (118091792): Ras homolog enriched in brain [K07208]
* IKBKB (118085966): inhibitor of nuclear factor kappa-B kinase subunit beta isoform X1 [K07209; EC 2.7.11.10]
* KRAS (118090655): GTPase KRas isoform X1 [K07827]
* 118094849: GTPase KRas [K07827]
* NRAS (118089245): GTPase NRas [K07828]
* ARAF (118097605): serine/threonine-protein kinase A-Raf isoform X1 [K08845; EC 2.7.11.1]
* ACACA (118096979): acetyl-CoA carboxylase 1 isoform X1 [K11262; EC 6.4.1.2, 6.3.4.14, 2.1.3.15]
* PKLR (118075917): pyruvate kinase PKLR isoform X1 [K12406; EC 2.7.1.40]
* GCK (118096834): hexokinase-4 isoform X1 [K12407; EC 2.7.1.2]
* PDE3B (118091121): cGMP-inhibited 3',5'-cyclic phosphodiesterase B [K13296; EC 3.1.4.17]
* INPPL1 (118085073): phosphatidylinositol 3,4,5-trisphosphate 5-phosphatase 2 [K15909; EC 3.1.3.86]
* IRS1 (118093487): insulin receptor substrate 1 [K16172]
* 118095226: insulin receptor substrate 1-like [K16172]
* SHC2 (118087871): SHC-transforming protein 2 [K17447]
* SHC3 (118076970): SHC-transforming protein 3 [K17448]
* SHC4 (118092793): SHC-transforming protein 4 isoform X1 [K17449]
* PPP1R3F (118097800): protein phosphatase 1 regulatory subunit 3F [K17453]
* TBC1D4 (118084625): TBC1 domain family member 4 [K17902]
* PRKCZ (118085893): protein kinase C zeta type isoform X1 [K18952; EC 2.7.11.13]
* CBLB (118084650): E3 ubiquitin-protein ligase CBL-B isoform X1 [K22517; EC 2.3.2.27]
